Protein biosynthesis > organelle machinery > mitochondrial ribosome > large ribosomal subunit proteome > component mtRPL23
Zostera marina, MapMan bin assignment (PLAZA 5.0)

Identifier: 17.7.1.1.22
Parent bin: Protein biosynthesis > organelle machinery > mitochondrial ribosome > large ribosomal subunit proteome

Genes assigned to this bin (1):
- Zosma03g34000
